Type IVB secretion/DNA transfer system in Pelagovum pacificum SM1903

Genome GCF_016134045.1 (Alphaproteobacteria); 1 of 7 orthologous groups present.

- DotG, Type IVB secretion/DNA transfer system protein DotG/IcmE, contains pentapeptide repeats (COG1357): I8N54_RS05320 (WP_197097494.1, 257 aa)
Not found in this genome: DotC (COG6034), DotD (COG6035), DotE (COG6036), DotF (COG6037), DotH (COG6038), DotN (COG6039)
